Gluconeogenesis in Ditibartonella apis

Class: Carbohydrate biosynthesis. Proteins placed by automatic annotation (unreviewed entries).

Member: glucose-6-phosphate isomerase (EC 5.3.1.9). Genes: pgi (PEB0149_012230, A0A1R0F9Y1)
  alpha-D-glucose 6-phosphate = beta-D-fructose 6-phosphate [RHEA:11816]
Member: triose-phosphate isomerase (EC 5.3.1.1). Genes: tpiA (PEB0149_005010, A0A1R0F825)
  D-glyceraldehyde 3-phosphate = dihydroxyacetone phosphate [RHEA:18585]
Member: phosphoenolpyruvate carboxykinase (ATP) (EC 4.1.1.49). Genes: pckA (PEB0149_019710, A0A1R0FBY8)
  oxaloacetate + ATP = phosphoenolpyruvate + ADP + CO2 [RHEA:18617]
